Gluconeogenesis in Dorea formicigenerans ATCC 27755

Genome GCF_025150245.1 (Clostridia); 3 of 6 orthologous groups present.

- PpsA, Phosphoenolpyruvate synthase/pyruvate phosphate dikinase (COG0574; EC 2.7.9.1;EC 2.7.9.2): NQ560_RS10885 (WP_005334266.1, 874 aa)
  pyruvate + phosphate + ATP = phosphoenolpyruvate + AMP + diphosphate + H(+); pyruvate + ATP + H2O = phosphoenolpyruvate + AMP + phosphate + 2 H(+)
- PckA, Phosphoenolpyruvate carboxykinase, ATP-dependent (COG1866; EC 4.1.1.49): NQ560_RS13425 (WP_005333226.1, 534 aa)
  oxaloacetate + ATP = phosphoenolpyruvate + ADP + CO2
- FbpC, Fructose-1,6-bisphosphatase (COG3855; EC 3.1.3.11): NQ560_RS04855 (WP_040015653.1, 630 aa), NQ560_RS09365 (WP_005331344.1, 650 aa)
  beta-D-fructose 1,6-bisphosphate + H2O = beta-D-fructose 6-phosphate + phosphate
Not found in this genome: PckG (COG1274), Fbp (COG0158), SuhB (COG0483)
